# Chromatin organisation > DNA methylation > RNA-independent DNA methylation

Organism: Oropetium thomaeum
Source: MapMan bin assignment (PLAZA 5.0)

Chromatin organisation > DNA methylation > RNA-independent DNA methylation > chromatin remodeling factor (DDM1) (1):
Ot_Chr7_g22473

Chromatin organisation > DNA methylation > RNA-independent DNA methylation > DNA methyltransferase (MET) (2):
Ot_Chr4_gn35130, Ot_Chr7_g23032

Chromatin organisation > DNA methylation > RNA-independent DNA methylation > regulatory cofactor (ORTH/VIM) (1):
Ot_Chr5_g15212

Chromatin organisation > DNA methylation > RNA-independent DNA methylation > DNA chromomethylase (CMT) (2):
Ot_Chr1_gn30950, Ot_Chr5_g03264

Chromatin organisation > DNA methylation > RNA-independent DNA methylation > ASI1-AIPP1-EDM2 chromatin silencing regulator complex (6):
Ot_Chr1_g24903, Ot_Chr2_gn32300, Ot_Chr3_g19444, Ot_Chr7_g24453, Ot_Chr9_g20275, Ot_Chr9_g25948

Chromatin organisation > DNA methylation > RNA-independent DNA methylation > BRAT1-BRP1 anti-silencing regulator complex (2):
Ot_Chr2_g06698, Ot_Chr3_g11655

Identifier: 12.5.2
Parent bin: Chromatin organisation > DNA methylation
Child terms with annotated genes: Chromatin organisation > DNA methylation > RNA-independent DNA methylation > chromatin remodeling factor (DDM1) (1); Chromatin organisation > DNA methylation > RNA-independent DNA methylation > DNA methyltransferase (MET) (2); Chromatin organisation > DNA methylation > RNA-independent DNA methylation > regulatory cofactor (ORTH/VIM) (1); Chromatin organisation > DNA methylation > RNA-independent DNA methylation > DNA chromomethylase (CMT) (2); Chromatin organisation > DNA methylation > RNA-independent DNA methylation > ASI1-AIPP1-EDM2 chromatin silencing regulator complex (6); Chromatin organisation > DNA methylation > RNA-independent DNA methylation > BRAT1-BRP1 anti-silencing regulator complex (2)
